Escherichia coli 105
====================

Carbohydrate-active enzymes of this genome, by CAZy family (locus or protein name [GenBank protein]).
Taxonomy ID: 562
Lineage: cellular organisms; Bacteria; Pseudomonadati; Pseudomonadota; Gammaproteobacteria; Enterobacterales; Enterobacteriaceae; Escherichia
Glycoside Hydrolases (GH) in 54 proteins; GlycosylTransferases (GT) in 47 proteins; Carbohydrate Esterases (CE) in 6 proteins; Carbohydrate-Binding Modules (CBM) in 8 proteins

GH1 (2): C9E34_06065 [QCN78647.1]; C9E34_05010 [QCN74380.1]
GH2 (2): C9E34_23320 (LacZ) [QCN77597.1]; C9E34_03985 [QCN74204.1]
GH3 (2): C9E34_09140 [QCN75131.1]; C9E34_17405 [QCN76563.1]
GH4 (3): C9E34_26885 [QCN78235.1]; C9E34_12235 [QCN75660.1]; C9E34_00320 [QCN73533.1]
GH8 (1): C9E34_01470 [QCN73743.1]
GH13 (5): C9E34_26215 (TreC) [QCN78115.1]; C9E34_15230 (fragment) [QCN76182.1]; C9E34_11025 [QCN75447.1]; C9E34_15225 (fragment) [QCN76181.1]; C9E34_01210 [QCN73697.1]
GH23 (4): C9E34_06910 [QCN74717.1]; C9E34_04640 [QCN74312.1]; C9E34_25490 [QCN77988.1]; C9E34_16315 [QCN76367.1]
GH23+CBM50+CBM50 (1): C9E34_24300 [QCN77770.1]
GH24 (11): C9E34_13625 [QCN75899.1]; C9E34_13260 [QCN75841.1]; C9E34_10630 [QCN75380.1]; C9E34_19480 [QCN76917.1]; C9E34_09415 [QCN75182.1]; C9E34_14820 [QCN76111.1]; C9E34_20940 [QCN77177.1]; C9E34_06495 (fragment) [QCN74647.1]; C9E34_18845 [QCN76803.1]; C9E34_15770 [QCN76276.1]; C9E34_17150 [QCN76517.1]
GH25 (1): C9E34_09710 [QCN75234.1]
GH31 (2): C9E34_00780 [QCN73616.1]; C9E34_28295 [QCN78487.1]
GH32 (1): C9E34_07900 [QCN74898.1]
GH37 (1): C9E34_01540 (TreF) [QCN73754.1]
GH63 (1): C9E34_03965 [QCN74200.1]
GH65 (1): C9E34_15190 [QCN76175.1]
GH73 (1): C9E34_17540 (FlgJ) [QCN76590.1]
GH77 (1): C9E34_02300 [QCN73900.1]
GH102 (1): C9E34_05565 [QCN74478.1]
GH103 (1): C9E34_06140 [QCN74584.1]
GH104 (1): C9E34_16685 [QCN76431.1]
GH127 (1): C9E34_01180 [QCN73691.1]
GH186 (2): C9E34_17705 (MdoG) [QCN78757.1]; C9E34_14475 (MdoD) [QCN76050.1]
GHnc (4): C9E34_05340 [QCN74439.1]; C9E34_00560 (EtgA) [QCN73577.1]; C9E34_01215 [QCN73698.1]; C9E34_17460 [QCN76574.1]
GT1 (1): C9E34_17995 [QCN76664.1]
GT2 (10): C9E34_09945 [QCN75277.1]; C9E34_08445 [QCN75001.1]; C9E34_17700 [QCN76620.1]; C9E34_01920 [QCN73825.1]; C9E34_18530 (PgaC) [QCN76749.1]; C9E34_10030 [QCN75294.1]; C9E34_10020 [QCN75292.1]; C9E34_00980 [QCN73654.1]; C9E34_01460 (BcsA) [QCN73741.1]; C9E34_09925 [QCN75273.1]
GT4 (6): C9E34_10045 [QCN75296.1]; C9E34_09970 (WcaI) [QCN75282.1]; C9E34_00915 [QCN73641.1]; C9E34_10000 (WcaL) [QCN75288.1]; C9E34_00940 [QCN73646.1]; C9E34_29115 [QCN78870.1]
GT5 (1): C9E34_02220 [QCN73884.1]
GT8 (2): C9E34_00935 [QCN73645.1]; C9E34_00925 [QCN73643.1]
GT9 (3): C9E34_00955 [QCN73649.1]; C9E34_00910 [QCN73640.1]; C9E34_00950 [QCN73648.1]
GT19 (1): C9E34_24450 [QCN77792.1]
GT20 (1): C9E34_11345 [QCN75498.1]
GT26 (1): C9E34_28745 [QCN78561.1]
GT28 (1): C9E34_24940 (MurG) [QCN77887.1]
GT30 (1): C9E34_00905 [QCN73639.1]
GT35 (2): C9E34_02295 [QCN73899.1]; C9E34_02225 [QCN73885.1]
GT44 (3): C9E34_04520 (fragment) [QCN74297.1]; C9E34_29540 (ToxB) [QCN78934.1]; C9E34_04525 [QCN74298.1]
GT51 (4): C9E34_07110 [QCN74757.1]; C9E34_03290 [QCN74080.1]; C9E34_24620 (MrcB) [QCN77825.1]; C9E34_02420 [QCN73923.1]
GT56 (1): C9E34_28755 [QCN78563.1]
GT83 (1): C9E34_08430 [QCN74998.1]
GT119 (2): C9E34_21810 [QCN77320.1]; C9E34_24945 [QCN77888.1]
GT120 (1): C9E34_28750 [QCN78562.1]
GT121 (1): C9E34_00945 [QCN73647.1]
GTnc (4): C9E34_22225 (NfrB) [QCN77397.1]; C9E34_09935 (WcaC) [QCN75275.1]; C9E34_20810 (NleB) [QCN77155.1]; C9E34_04540 [QCN74300.1]
CE4+GH153 (1): C9E34_18525 [QCN76748.1]
CE8 (1): C9E34_21060 [QCN77195.1]
CE9 (2): C9E34_21610 [QCN77292.1]; C9E34_03670 (NagA) [QCN74149.1]
CE11 (1): C9E34_24910 (LpxC) [QCN77881.1]
CEnc (1): C9E34_25955 [QCN78071.1]
CBM34+GH13 (1): C9E34_23010 [QCN77541.1]
CBM48+GH13 (2): C9E34_02205 [QCN73881.1]; C9E34_02210 [QCN73882.1]
CBM50 (4): C9E34_05200 [QCN74415.1]; C9E34_06335 [QCN74618.1]; C9E34_05945 [QCN74551.1]; C9E34_11545 [QCN75535.1]